A KEGG organism pathway
Organism: Trueperella pecoris (Prokaryotes > Bacteria > Actinomycetota > Trueperella)
Projected from a reference pathway through KEGG orthologs, so not all of it need apply to this organism.

## Reaction sequence 1
Step 1: L-Serine => O-Acetyl-L-serine. L-Serine + Acetyl-CoA <=> O-Acetyl-L-serine + CoA (R00586, EC 2.3.1.30). Catalysed by serine O-acetyltransferase: cysE (HLG82_06540).
Step 2: O-Acetyl-L-serine + Hydrogen sulfide => L-Cysteine. O-Acetyl-L-serine + Hydrogen sulfide <=> L-Cysteine + Acetate (R00897, EC 2.5.1.47). Catalysed by cysteine synthase: cysK (HLG82_06535).

## Further reactions
Hydrogen sulfide => Polysulfide. n Hydrogen sulfide + n Quinone <=> Polysulfide + n Hydroquinone (R10152, EC 1.8.5.4). Catalysed by sulfide:quinone oxidoreductase: HLG82_03860.
Dimethyl sulfoxide => Dimethyl sulfide. Dimethyl sulfide + Menaquinone + H2O <=> Dimethyl sulfoxide + Menaquinol (R09501, EC 1.8.5.3). Catalysed by anaerobic dimethyl sulfoxide reductase subunit A: HLG82_08815; anaerobic dimethyl sulfoxide reductase subunit B: dmsB (HLG82_08820).
Thiosulfate => Sulfite. Thiosulfate + Cyanide ion <=> Sulfite + Thiocyanate (R01931, EC 2.8.1.1). Catalysed by thiosulfate sulfurtransferase: HLG82_04405.
L-Homoserine => O-Succinyl-L-homoserine. Succinyl-CoA + L-Homoserine <=> CoA + O-Succinyl-L-homoserine (R01777, EC 2.3.1.46). Catalysed by homoserine O-acetyltransferase/O-succinyltransferase: HLG82_07835.
Alkanesulfonate => Sulfite. Alkanesulfonate + Reduced FMN + Oxygen <=> Aldehyde + FMN + Sulfite + H2O (R07210, EC 1.14.14.5). Catalysed by FMN reductase: HLG82_06915.
Methanesulfonic acid => Sulfite. Methanesulfonic acid + Reduced FMN + Oxygen <=> FMN + Sulfite + H2O + Formaldehyde (R10206, EC 1.14.14.34, 1.14.14.5). Catalysed by FMN reductase: HLG82_06915.

## Compounds on the reference map, across all species
Acetate; Succinate; 3'-Phosphoadenylyl sulfate; Adenosine 3',5'-bisphosphate; Sulfate; L-Serine; L-Methionine; Acetaldehyde; Sulfur; Sulfite; L-Cysteine; L-Homocysteine; Adenylyl sulfate; Taurine; L-Homoserine; Hydrogen sulfide; Thiosulfate; Methanethiol; Acrylic acid; Dimethyl sulfide; Propenoyl-CoA; O-Acetyl-L-serine; 3-Hydroxypropanoate; O-Succinyl-L-homoserine; 4-Methylthio-2-oxobutanoic acid; Trithionate; Tetrathionate; S-Methyl-L-methionine; 2-(Methylthio)ethanesulfonate; S,S-Dimethyl-beta-propiothetin; 3-(Methylthio)propanoate; Dimethyl sulfone; Dimethyl sulfoxide; Methanesulfonic acid; Alkanesulfonate; S-Sulfanylglutathione; Polysulfide; 3-(Methylthio)propanoyl-CoA; 3-(Methylthio)acryloyl-CoA; (2R)-2-Hydroxy-4-(methylsulfanyl)butanoate; (2R)-4-(Dimethylsulfaniumyl)-2-hydroxybutanoate; Protein-trisulfide; 3-Aminopropyl(dimethyl)sulfanium; 3-Dimethylsulfoniopropionaldehyde

The pathway described above: Sulfur metabolism - Trueperella pecoris
KEGG pathway tpec00920
Class: Metabolism > Energy metabolism

Sulfur is an essential element for life and the metabolism of organic sulfur compounds plays an important role in the global sulfur cycle. Sulfur occurs in various oxidation states ranging from +6 in sulfate to -2 in sulfide (H2S). Sulfate reduction can occur in both an energy consuming assimilatory pathway and an energy producing dissimilatory pathway. The assimilatory pathway, which is found in a wide range of organisms, produces reduced sulfur compounds for the biosynthesis of S-containing amino acids and does not lead to direct excretion of sulfide. In the dissimilatory pathway, which is restricted to obligatory anaerobic bacterial and archaeal lineages, sulfate (or sulfur) is the terminal electron acceptor of the respiratory chain producing large quantities of inorganic sulfide. Both pathways start from the activation of sulfate by reaction with ATP to form adenylyl sulfate (APS). In the assimilatory pathway APS is converted to 3'-phosphoadenylyl sulfate (PAPS) and then reduced to sulfite, and sulfite is further reduced to sulfide by the assimilatory sulfite reductase. In the dissimilatory pathway APS is directly reduced to sulfite, and sulfite is further reduced to sulfide by the dissimilatory sulfite reductase. The capacity for oxidation of sulfur is quite widespread among bacteria and archaea, comprising phototrophs and chemolithoautotrophs. The SOX (sulfur-oxidation) system is a well-known sulfur oxidation pathway and is found in both photosynthetic and non-photosynthetic sulfur-oxidizing bacteria. Green sulfur bacteria and purple sulfur bacteria carry out anoxygenic photosynthesis with reduced sulfur compounds such as sulfide and elemental sulfur, as well as thiosulfate (in some species with the SOX system), as the electron donor for photoautotrophic growth. In some chemolithoautotrophic sulfur oxidizers (such as Thiobacillus denitrificans), it has been suggested that dissimilatory sulfur reduction enzymes operate in the reverse direction, forming a sulfur oxidation pathway from sulfite to APS and then to sulfate.

## Modules complete in this genome
Cysteine biosynthesis, serine => cysteine (M00021)

## Related pathways
Glycine, serine and threonine metabolism; Cysteine and methionine metabolism; Propanoate metabolism; Methane metabolism; Other carbon fixation pathways
